# Aminobenzoate degradation - Spongiibacter taiwanensis
KEGG pathway staw00627
Organism: Spongiibacter taiwanensis (Prokaryotes > Bacteria > other Gammaproteobacteria > Spongiibacter)
The steps and any description are KEGG's general ones. This genome's genes are matched to them by orthology.
Only part of this genome's gene assignments is listed here.
Class: Metabolism > Xenobiotics biodegradation and metabolism

## Reactions
  Benzoyl phosphate => Benzoate. Benzoyl phosphate + H2O <=> Benzoate + Orthophosphate (R01421, EC 3.6.1.7). Catalysed by acylphosphatase: NCG89_12315.
  Links Ferulate and Feruloyl-CoA. Ferulate + CoA + ATP <=> Feruloyl-CoA + Products of ATP breakdown (R05744, EC 6.2.1.34). Catalysed by trans-feruloyl-CoA synthase: NCG89_07700.
  Phenol => 4-Hydroxybenzoate. 4-Hydroxybenzoate <=> Phenol + CO2 (R01238, EC 4.1.1.61). Catalysed by flavin prenyltransferase: NCG89_06295.
  Crotonoyl-CoA => (S)-3-Hydroxybutanoyl-CoA. (S)-3-Hydroxybutanoyl-CoA <=> Crotonoyl-CoA + H2O (R03026, EC 4.2.1.17). Catalysed by enoyl-CoA hydratase: NCG89_13760.
  Benzonitrile => Benzoate. Benzonitrile + 2 H2O <=> Benzoate + Ammonia (R05591, EC 3.5.5.1). Catalysed by nitrilase: NCG89_14720.
  Benzamide => Benzoate. Benzamide + H2O <=> Benzoate + Ammonia (R05590, EC 3.5.1.4). Catalysed by amidase: NCG89_11615.
